Transport, periplasmatic in Escherichia sp 4 1 40B (part 2 of 6)
Subsystem of AGORA2 Escherichia sp 4 1 40B, a genome-scale metabolic model of Escherichia sp 4 1 40B, version 2.01. It holds 1088 reactions.

- Adenosine [periplasm] + H+ [periplasm] ⇌ Adenosine [cytosol] + H+ [cytosol]. Adenosine Transport Cnt3, periplasmatic, no gene assigned.
- Adenosylcobalamin [extracellular space] ⇌ Adenosylcobalamin [periplasm]. Adenosylcobalamin diffusion extracellular to periplasm, no gene assigned.
- 2-Oxoglutarate [extracellular space] ⇌ 2-Oxoglutarate [periplasm]. 2-Oxoglutarate diffusion extracellular to periplasm, no gene assigned.
- 2-Oxoglutarate [periplasm] + H+ [periplasm] ⇌ 2-Oxoglutarate [cytosol] + H+ [cytosol]. 2-oxoglutarate reversible transport via symport, periplasmatic, no gene assigned.
- L-alanyl-L-aspartate [extracellular space] ⇌ L-alanyl-L-aspartate [periplasm]. L-alanyl-L-aspartate diffusion extracellular to periplasm, no gene assigned.
- L-alanyl-L-aspartate [periplasm] + ATP [cytosol] + H2O [cytosol] → ADP [cytosol] + L-alanyl-L-aspartate [cytosol] + H+ [cytosol] + phosphate [cytosol]. L-alanyl-L-aspartate transport via ABC system, periplasmatic, no gene assigned.
- L-alanyl-L-glutamine [extracellular space] ⇌ L-alanyl-L-glutamine [periplasm]. L-alanyl-L-glutamine diffusion extracellular to periplasm, no gene assigned.
- L-alanyl-L-glutamine [periplasm] + ATP [cytosol] + H2O [cytosol] → ADP [cytosol] + L-alanyl-L-glutamine [cytosol] + H+ [cytosol] + phosphate [cytosol]. L-alanyl-L-glutamine transport via ABC system, periplasmatic, no gene assigned.
- L-alanyl-L-glutamate [extracellular space] ⇌ L-alanyl-L-glutamate [periplasm]. L-alanyl-L-glutamate diffusion extracellular to periplasm, no gene assigned.
- L-alanyl-L-glutamate [periplasm] + ATP [cytosol] + H2O [cytosol] → ADP [cytosol] + L-alanyl-L-glutamate [cytosol] + H+ [cytosol] + phosphate [cytosol]. L-alanyl-L-glutamate transport via ABC system, periplasmatic, no gene assigned.
- L-alanylglycine [extracellular space] ⇌ L-alanylglycine [periplasm]. L-alanylglycine diffusion extracellular to periplasm, no gene assigned.
- L-alanylglycine [periplasm] + ATP [cytosol] + H2O [cytosol] → ADP [cytosol] + L-alanylglycine [cytosol] + H+ [cytosol] + phosphate [cytosol]. L-alanylglycine transport via ABC system, periplasmatic, no gene assigned.
- L-alanyl-L-histidine [extracellular space] ⇌ L-alanyl-L-histidine [periplasm]. L-alanyl-L-histidine diffusion extracellular to periplasm, no gene assigned.
- L-alanyl-L-histidine [periplasm] + ATP [cytosol] + H2O [cytosol] → ADP [cytosol] + L-alanyl-L-histidine [cytosol] + H+ [cytosol] + phosphate [cytosol]. L-alanyl-L-histidine transport via ABC system, periplasmatic, no gene assigned.
- L-alanyl-L-leucine [extracellular space] ⇌ L-alanyl-L-leucine [periplasm]. L-alanyl-L-leucine diffusion extracellular to periplasm, no gene assigned.
- L-alanyl-L-leucine [periplasm] + ATP [cytosol] + H2O [cytosol] → ADP [cytosol] + L-alanyl-L-leucine [cytosol] + H+ [cytosol] + phosphate [cytosol]. L-alanyl-L-leucine transport via ABC system, periplasmatic, no gene assigned.
- L-alanyl-L-threonine [extracellular space] ⇌ L-alanyl-L-threonine [periplasm]. L-alanyl-L-threonine diffusion extracellular to periplasm, no gene assigned.
- L-alanyl-L-threonine [periplasm] + ATP [cytosol] + H2O [cytosol] → ADP [cytosol] + L-alanyl-L-threonine [cytosol] + H+ [cytosol] + phosphate [cytosol]. L-alanyl-L-threonine transport via ABC system, periplasmatic, no gene assigned.
- D-alanine [extracellular space] ⇌ D-alanine [periplasm]. D-alanine diffusion extracellular to periplasm, no gene assigned.
- D-alanine [periplasm] + H+ [periplasm] ⇌ D-alanine [cytosol] + H+ [cytosol]. D-Alanine Transport via Proton Symport, periplasmatic, no gene assigned.
- L-alanine [extracellular space] ⇌ L-alanine [periplasm]. L-alanine diffusion extracellular to periplasm, no gene assigned.
- L-alanine [periplasm] ⇌ L-alanine [cytosol]. Transport of Alanine via Pat4, periplasmatic, no gene assigned.
- L-alanine [periplasm] + H+ [periplasm] → L-alanine [cytosol] + H+ [cytosol]. L-alanine transport in via proton symport, periplasmatic, no gene assigned.
- Allantoin [extracellular space] ⇌ Allantoin [periplasm]. Allantoin diffusion extracellular to periplasm, no gene assigned.
- Allantoin [periplasm] + H+ [periplasm] ⇌ Allantoin [cytosol] + H+ [cytosol]. Allatoin transport in via proton symport, periplasmatic, no gene assigned.
- 4-Hydroxyalprazolam Glucuronide [extracellular space] ⇌ 4-Hydroxyalprazolam Glucuronide [periplasm]. 4-Hydroxyalprazolam Glucuronide diffusion extracellular to periplasm, no gene assigned.
- 4-Hydroxyalprazolam Glucuronide [periplasm] + H+ [periplasm] → 4-Hydroxyalprazolam Glucuronide [cytosol] + H+ [cytosol]. Glucuronate transport in via proton symport 4-Hydroxyalprazolam Glucuronide, periplasmatic, no gene assigned.
- 4-Hydroxyalprazolam [cytosol] → 4-Hydroxyalprazolam [periplasm]. beta-glucuronidase reaction product export 4-Hydroxyalprazolam, periplasmatic, no gene assigned.
- 4-Hydroxyalprazolam [extracellular space] ⇌ 4-Hydroxyalprazolam [periplasm]. 4-Hydroxyalprazolam diffusion extracellular to periplasm, no gene assigned.
- Alpha-Hydroxyalprazolam Glucuronide [extracellular space] ⇌ Alpha-Hydroxyalprazolam Glucuronide [periplasm]. Alpha-Hydroxyalprazolam Glucuronide diffusion extracellular to periplasm, no gene assigned.
- Alpha-Hydroxyalprazolam Glucuronide [periplasm] + H+ [periplasm] → Alpha-Hydroxyalprazolam Glucuronide [cytosol] + H+ [cytosol]. Glucuronate transport in via proton symport Alpha-Hydroxyalprazolam Glucuronide, periplasmatic, no gene assigned.
- Alpha-Hydroxyalprazolam [cytosol] → Alpha-Hydroxyalprazolam [periplasm]. beta-glucuronidase reaction product export Alpha-Hydroxyalprazolam, periplasmatic, no gene assigned.
- Alpha-Hydroxyalprazolam [extracellular space] ⇌ Alpha-Hydroxyalprazolam [periplasm]. Alpha-Hydroxyalprazolam diffusion extracellular to periplasm, no gene assigned.
- Desmethylalfentanil Glucuronide (AM14 Glucuronide) [extracellular space] ⇌ Desmethylalfentanil Glucuronide (AM14 Glucuronide) [periplasm]. Desmethylalfentanil Glucuronide (AM14 Glucuronide) diffusion extracellular to periplasm, no gene assigned.
- Desmethylalfentanil Glucuronide (AM14 Glucuronide) [periplasm] + H+ [periplasm] → Desmethylalfentanil Glucuronide (AM14 Glucuronide) [cytosol] + H+ [cytosol]. Glucuronate transport in via proton symport Desmethylalfentanil Glucuronide (AM14 Glucuronide), periplasmatic, no gene assigned.
- Desmethylalfentanil (AM14) [cytosol] → Desmethylalfentanil (AM14) [periplasm]. beta-glucuronidase reaction product export Desmethylalfentanil (AM14), periplasmatic, no gene assigned.
- Desmethylalfentanil (AM14) [extracellular space] ⇌ Desmethylalfentanil (AM14) [periplasm]. Desmethylalfentanil (AM14) diffusion extracellular to periplasm, no gene assigned.
- AM1c (cyclosporine) [cytosol] → AM1c (cyclosporine) [periplasm]. beta-glucuronidase reaction product export AM1c (cyclosporine), periplasmatic, no gene assigned.
- AM1c (cyclosporine) [extracellular space] ⇌ AM1c (cyclosporine) [periplasm]. AM1c (cyclosporine) diffusion extracellular to periplasm, no gene assigned.
- AM1c-glucuronide (cyclosporine) [extracellular space] ⇌ AM1c-glucuronide (cyclosporine) [periplasm]. AM1c-glucuronide (cyclosporine) diffusion extracellular to periplasm, no gene assigned.
- AM1c-glucuronide (cyclosporine) [periplasm] + H+ [periplasm] → AM1c-glucuronide (cyclosporine) [cytosol] + H+ [cytosol]. Glucuronate transport in via proton symport AM1c-glucuronide (cyclosporine), periplasmatic, no gene assigned.
- N-(4-Hydroxyphenyl)Propanamide Glucuronide (AM5 Glucuronide) [extracellular space] ⇌ N-(4-Hydroxyphenyl)Propanamide Glucuronide (AM5 Glucuronide) [periplasm]. N-(4-Hydroxyphenyl)Propanamide Glucuronide (AM5 Glucuronide) diffusion extracellular to periplasm, no gene assigned.
- N-(4-Hydroxyphenyl)Propanamide Glucuronide (AM5 Glucuronide) [periplasm] + H+ [periplasm] → N-(4-Hydroxyphenyl)Propanamide Glucuronide (AM5 Glucuronide) [cytosol] + H+ [cytosol]. Glucuronate transport in via proton symport N-(4-Hydroxyphenyl)Propanamide Glucuronide (AM5 Glucuronide), periplasmatic, no gene assigned.
- N-(4-Hydroxyphenyl)Propanamide (AM5) [cytosol] → N-(4-Hydroxyphenyl)Propanamide (AM5) [periplasm]. beta-glucuronidase reaction product export N-(4-Hydroxyphenyl)Propanamide (AM5), periplasmatic, no gene assigned.
- N-(4-Hydroxyphenyl)Propanamide (AM5) [extracellular space] ⇌ N-(4-Hydroxyphenyl)Propanamide (AM5) [periplasm]. N-(4-Hydroxyphenyl)Propanamide (AM5) diffusion extracellular to periplasm, no gene assigned.
- Desmethylnoralfentanil Glucuronide (AM6 Glucuronide) [extracellular space] ⇌ Desmethylnoralfentanil Glucuronide (AM6 Glucuronide) [periplasm]. Desmethylnoralfentanil Glucuronide (AM6 Glucuronide) diffusion extracellular to periplasm, no gene assigned.
- Desmethylnoralfentanil Glucuronide (AM6 Glucuronide) [periplasm] + H+ [periplasm] → Desmethylnoralfentanil Glucuronide (AM6 Glucuronide) [cytosol] + H+ [cytosol]. Glucuronate transport in via proton symport Desmethylnoralfentanil Glucuronide (AM6 Glucuronide), periplasmatic, no gene assigned.
- Desmethylnoralfentanil (AM6) [cytosol] → Desmethylnoralfentanil (AM6) [periplasm]. beta-glucuronidase reaction product export Desmethylnoralfentanil (AM6), periplasmatic, no gene assigned.
- Desmethylnoralfentanil (AM6) [extracellular space] ⇌ Desmethylnoralfentanil (AM6) [periplasm]. Desmethylnoralfentanil (AM6) diffusion extracellular to periplasm, no gene assigned.
- Carboxylamiodarone Glucuronide (M19) [extracellular space] ⇌ Carboxylamiodarone Glucuronide (M19) [periplasm]. Carboxylamiodarone Glucuronide (M19) diffusion extracellular to periplasm, no gene assigned.
- Carboxylamiodarone Glucuronide (M19) [periplasm] + H+ [periplasm] → Carboxylamiodarone Glucuronide (M19) [cytosol] + H+ [cytosol]. Glucuronate transport in via proton symport Carboxylamiodarone Glucuronide (M19), periplasmatic, no gene assigned.
- Carboxylamiodarone (M12) [cytosol] → Carboxylamiodarone (M12) [periplasm]. beta-glucuronidase reaction product export Carboxylamiodarone (M12), periplasmatic, no gene assigned.
- Carboxylamiodarone (M12) [extracellular space] ⇌ Carboxylamiodarone (M12) [periplasm]. Carboxylamiodarone (M12) diffusion extracellular to periplasm, no gene assigned.
- Amiodarone Glucuronide (M16) [extracellular space] ⇌ Amiodarone Glucuronide (M16) [periplasm]. Amiodarone Glucuronide (M16) diffusion extracellular to periplasm, no gene assigned.
- Amiodarone Glucuronide (M16) [periplasm] + H+ [periplasm] → Amiodarone Glucuronide (M16) [cytosol] + H+ [cytosol]. Glucuronate transport in via proton symport Amiodarone Glucuronide (M16), periplasmatic, no gene assigned.
- Amiodarone [cytosol] → Amiodarone [periplasm]. beta-glucuronidase reaction product export Amiodarone, periplasmatic, no gene assigned.
- Amiodarone [extracellular space] ⇌ Amiodarone [periplasm]. Amiodarone diffusion extracellular to periplasm, no gene assigned.
- Amantadine M6 Glucuronide [extracellular space] ⇌ Amantadine M6 Glucuronide [periplasm]. Amantadine M6 Glucuronide diffusion extracellular to periplasm, no gene assigned.
- Amantadine M6 Glucuronide [periplasm] + H+ [periplasm] → Amantadine M6 Glucuronide [cytosol] + H+ [cytosol]. Glucuronate transport in via proton symport Amantadine M6 Glucuronide, periplasmatic, no gene assigned.
- Oxidation Product Of M3 M6 [cytosol] → Oxidation Product Of M3 M6 [periplasm]. beta-glucuronidase reaction product export Oxidation Product Of M3 M6, periplasmatic, no gene assigned.
- Oxidation Product Of M3 M6 [extracellular space] ⇌ Oxidation Product Of M3 M6 [periplasm]. Oxidation Product Of M3 M6 diffusion extracellular to periplasm, no gene assigned.
- 4-Aminobenzoylglycine Glucuronide [extracellular space] ⇌ 4-Aminobenzoylglycine Glucuronide [periplasm]. 4-Aminobenzoylglycine Glucuronide diffusion extracellular to periplasm, no gene assigned.
- 4-Aminobenzoylglycine Glucuronide [periplasm] + H+ [periplasm] → 4-Aminobenzoylglycine Glucuronide [cytosol] + H+ [cytosol]. Glucuronate transport in via proton symport 4-Aminobenzoylglycine Glucuronide, periplasmatic, no gene assigned.
- 4-Aminobenzoylglycine [cytosol] → 4-Aminobenzoylglycine [periplasm]. beta-glucuronidase reaction product export 4-Aminobenzoylglycine, periplasmatic, no gene assigned.
- 4-Aminobenzoylglycine [extracellular space] ⇌ 4-Aminobenzoylglycine [periplasm]. 4-Aminobenzoylglycine diffusion extracellular to periplasm, no gene assigned.
- 7-Amino Nitrozepam [extracellular space] ⇌ 7-Amino Nitrozepam [periplasm]. 7-Amino Nitrozepam diffusion extracellular to periplasm, no gene assigned.
- L-arabinose [extracellular space] ⇌ L-arabinose [periplasm]. L-arabinose diffusion extracellular to periplasm, no gene assigned.
- L-arabinose [periplasm] + ATP [cytosol] + H2O [cytosol] → ADP [cytosol] + L-arabinose [cytosol] + H+ [cytosol] + phosphate [cytosol]. L-arabinose transport via ABC system, periplasmatic (EC 3.6.3.17), no gene assigned.
- L-arabinose [periplasm] + H+ [periplasm] ⇌ L-arabinose [cytosol] + H+ [cytosol]. L-arabinose transport via proton symport, periplasmatic, no gene assigned.
- Arbutin [extracellular space] ⇌ Arbutin [periplasm]. Arbutin diffusion extracellular to periplasm, no gene assigned.
- Arbutin [periplasm] + Phosphoenolpyruvate [cytosol] → Arbutin 6-phosphate [cytosol] + Pyruvate [cytosol]. arbutin transport via PEP:Pyr PTS, periplasmatic, no gene assigned.
- L-arginine [extracellular space] ⇌ L-arginine [periplasm]. L-arginine diffusion extracellular to periplasm, no gene assigned.
- L-arginine [periplasm] + Ornithine [cytosol] ⇌ L-arginine [cytosol] + Ornithine [periplasm]. Y+Lat2 Utilized Transport, periplasmatic, no gene assigned.
- ATP [cytosol] + H2O [cytosol] + Ornithine [periplasm] → ADP [cytosol] + H+ [cytosol] + Ornithine [cytosol] + phosphate [cytosol]. ornithine transport via ABC system, periplasmatic (EC 3.6.3.21), no gene assigned.
- Ornithine [cytosol] + Putrescine [periplasm] ⇌ Ornithine [periplasm] + Putrescine [cytosol]. putrescine/ornithine antiporter, periplasmatic, no gene assigned.
- Ornithine [extracellular space] ⇌ Ornithine [periplasm]. Ornithine diffusion extracellular to periplasm, no gene assigned.
- arsenite [extracellular space] ⇌ arsenite [periplasm]. arsenite diffusion extracellular to periplasm, no gene assigned.
- arsenite [periplasm] ⇌ arsenite [cytosol]. arsenite transport via diffusion, periplasmatic, no gene assigned.
- arsenate [extracellular space] ⇌ arsenate [periplasm]. arsenate diffusion extracellular to periplasm, no gene assigned.
- arsenate [periplasm] ⇌ arsenate [cytosol]. Arsenate transport via permease, periplasmatic, no gene assigned.
- L-aspartate [extracellular space] ⇌ L-aspartate [periplasm]. L-aspartate diffusion extracellular to periplasm, no gene assigned.
- L-aspartate [periplasm] + ATP [cytosol] + H2O [cytosol] → ADP [cytosol] + L-aspartate [cytosol] + H+ [cytosol] + phosphate [cytosol]. L-aspartate transport via ABC system, periplasmatic (EC 3.6.3.21), no gene assigned.
- L-aspartate [periplasm] + 3 H+ [periplasm] → L-aspartate [cytosol] + 3 H+ [cytosol]. L-asparate transport via proton symport (3 H), periplasmatic, no gene assigned.
- atorvastatin-acid [cytosol] → atorvastatin-acid [periplasm]. beta-glucuronidase reaction product export atorvastatin-acid, periplasmatic, no gene assigned.
- atorvastatin-acid [extracellular space] ⇌ atorvastatin-acid [periplasm]. atorvastatin-acid diffusion extracellular to periplasm, no gene assigned.
- atorvastatin-acyl-glucuronide / G2 [extracellular space] ⇌ atorvastatin-acyl-glucuronide / G2 [periplasm]. atorvastatin-acyl-glucuronide / G2 diffusion extracellular to periplasm, no gene assigned.
- atorvastatin-acyl-glucuronide / G2 [periplasm] + H+ [periplasm] → atorvastatin-acyl-glucuronide / G2 [cytosol] + H+ [cytosol]. Glucuronate transport in via proton symport atorvastatin-acyl-glucuronide / G2, periplasmatic, no gene assigned.
- atorvastatin-ether-glucuronide -G1 [extracellular space] ⇌ atorvastatin-ether-glucuronide -G1 [periplasm]. atorvastatin-ether-glucuronide -G1 diffusion extracellular to periplasm, no gene assigned.
- atorvastatin-ether-glucuronide -G1 [periplasm] + H+ [periplasm] → atorvastatin-ether-glucuronide -G1 [cytosol] + H+ [cytosol]. Glucuronate transport in via proton symport atorvastatin-ether-glucuronide -G1, periplasmatic, no gene assigned.
- atorvastatin-lactone-ether-glucuronide / G3 [extracellular space] ⇌ atorvastatin-lactone-ether-glucuronide / G3 [periplasm]. atorvastatin-lactone-ether-glucuronide / G3 diffusion extracellular to periplasm, no gene assigned.
- atorvastatin-lactone-ether-glucuronide / G3 [periplasm] + H+ [periplasm] → atorvastatin-lactone-ether-glucuronide / G3 [cytosol] + H+ [cytosol]. Glucuronate transport in via proton symport atorvastatin-lactone-ether-glucuronide / G3, periplasmatic, no gene assigned.
- atorvastatin-lactone [cytosol] → atorvastatin-lactone [periplasm]. beta-glucuronidase reaction product export atorvastatin-lactone, periplasmatic, no gene assigned.
- atorvastatin-lactone [extracellular space] ⇌ atorvastatin-lactone [periplasm]. atorvastatin-lactone diffusion extracellular to periplasm, no gene assigned.
- Bis-(P-Hydroxy-Phenyl)-Pyridyl-2-Methane Glucuronide [extracellular space] ⇌ Bis-(P-Hydroxy-Phenyl)-Pyridyl-2-Methane Glucuronide [periplasm]. Bis-(P-Hydroxy-Phenyl)-Pyridyl-2-Methane Glucuronide diffusion extracellular to periplasm, no gene assigned.
- Bis-(P-Hydroxy-Phenyl)-Pyridyl-2-Methane Glucuronide [periplasm] + H+ [periplasm] → Bis-(P-Hydroxy-Phenyl)-Pyridyl-2-Methane Glucuronide [cytosol] + H+ [cytosol]. Glucuronate transport in via proton symport Bis-(P-Hydroxy-Phenyl)-Pyridyl-2-Methane Glucuronide, periplasmatic, no gene assigned.
- (Bis-(P-Hydroxyphenyl)-Pyridyl-2-Methane [cytosol] → (Bis-(P-Hydroxyphenyl)-Pyridyl-2-Methane [periplasm]. beta-glucuronidase reaction product export (Bis-(P-Hydroxyphenyl)-Pyridyl-2-Methane, periplasmatic, no gene assigned.
- (Bis-(P-Hydroxyphenyl)-Pyridyl-2-Methane [extracellular space] ⇌ (Bis-(P-Hydroxyphenyl)-Pyridyl-2-Methane [periplasm]. (Bis-(P-Hydroxyphenyl)-Pyridyl-2-Methane diffusion extracellular to periplasm, no gene assigned.
- BILR 355 [cytosol] → BILR 355 [periplasm]. beta-glucuronidase reaction product export BILR 355, periplasmatic, no gene assigned.
- BILR 355 [extracellular space] ⇌ BILR 355 [periplasm]. BILR 355 diffusion extracellular to periplasm, no gene assigned.
- BILR M10 [extracellular space] ⇌ BILR M10 [periplasm]. BILR M10 diffusion extracellular to periplasm, no gene assigned.
- BILR M10 [periplasm] + H+ [periplasm] → BILR M10 [cytosol] + H+ [cytosol]. Glucuronate transport in via proton symport BILR M10, periplasmatic, no gene assigned.
- BILR M12 [extracellular space] ⇌ BILR M12 [periplasm]. BILR M12 diffusion extracellular to periplasm, no gene assigned.
- BILR M12 [periplasm] + H+ [periplasm] → BILR M12 [cytosol] + H+ [cytosol]. Glucuronate transport in via proton symport BILR M12, periplasmatic, no gene assigned.
- BILR M14 [cytosol] → BILR M14 [periplasm]. beta-glucuronidase reaction product export BILR M14, periplasmatic, no gene assigned.
- BILR M14 [extracellular space] ⇌ BILR M14 [periplasm]. BILR M14 diffusion extracellular to periplasm, no gene assigned.
- BILR M15 [extracellular space] ⇌ BILR M15 [periplasm]. BILR M15 diffusion extracellular to periplasm, no gene assigned.
- BILR M15 [periplasm] + H+ [periplasm] → BILR M15 [cytosol] + H+ [cytosol]. Glucuronate transport in via proton symport BILR M15, periplasmatic, no gene assigned.
- BILR M16 [extracellular space] ⇌ BILR M16 [periplasm]. BILR M16 diffusion extracellular to periplasm, no gene assigned.
- BILR M16 [periplasm] + H+ [periplasm] → BILR M16 [cytosol] + H+ [cytosol]. Glucuronate transport in via proton symport BILR M16, periplasmatic, no gene assigned.
- BILR M7 [cytosol] → BILR M7 [periplasm]. beta-glucuronidase reaction product export BILR M7, periplasmatic, no gene assigned.
- BILR M7 [extracellular space] ⇌ BILR M7 [periplasm]. BILR M7 diffusion extracellular to periplasm, no gene assigned.
- Bosentan Glucuronide [extracellular space] ⇌ Bosentan Glucuronide [periplasm]. Bosentan Glucuronide diffusion extracellular to periplasm, no gene assigned.
- Bosentan Glucuronide [periplasm] + H+ [periplasm] → Bosentan Glucuronide [cytosol] + H+ [cytosol]. Glucuronate transport in via proton symport Bosentan Glucuronide, periplasmatic, no gene assigned.
- Bosentan [cytosol] → Bosentan [periplasm]. beta-glucuronidase reaction product export Bosentan, periplasmatic, no gene assigned.
- Bosentan [extracellular space] ⇌ Bosentan [periplasm]. Bosentan diffusion extracellular to periplasm, no gene assigned.
- butanesulfonate [extracellular space] ⇌ butanesulfonate [periplasm]. butanesulfonate diffusion extracellular to periplasm, no gene assigned.
- ATP [cytosol] + butanesulfonate [periplasm] + H2O [cytosol] → ADP [cytosol] + butanesulfonate [cytosol] + H+ [cytosol] + phosphate [cytosol]. butanesulfonate transport via ABC system, periplasmatic, no gene assigned.
- Butyrate [extracellular space] ⇌ Butyrate [periplasm]. butyrate diffusion extracellular to periplasm, no gene assigned.
- Butyrate [periplasm] + H+ [periplasm] → Butyrate [cytosol] + H+ [cytosol]. Butyrate transport via proton symport, periplasmatic, no gene assigned.
- Benzoic Acid Glucuronide [extracellular space] ⇌ Benzoic Acid Glucuronide [periplasm]. Benzoic Acid Glucuronide diffusion extracellular to periplasm, no gene assigned.
- Benzoic Acid Glucuronide [periplasm] + H+ [periplasm] → Benzoic Acid Glucuronide [cytosol] + H+ [cytosol]. Glucuronate transport in via proton symport Benzoic Acid Glucuronide, periplasmatic, no gene assigned.
- benzoate [cytosol] → benzoate [periplasm]. beta-glucuronidase reaction product export Benzoate, periplasmatic, no gene assigned.
- benzoate [extracellular space] ⇌ benzoate [periplasm]. benzoate diffusion extracellular to periplasm, no gene assigned.
- chenodeoxycholate [extracellular space] ⇌ chenodeoxycholate [periplasm]. chenodeoxycholate diffusion extracellular to periplasm, no gene assigned.
- calcium(2+) [extracellular space] ⇌ calcium(2+) [periplasm]. calcium(2+) diffusion extracellular to periplasm (EC 3.6.3.8), no gene assigned.
- calcium(2+) [periplasm] + H+ [cytosol] → calcium(2+) [cytosol] + H+ [periplasm]. Calcium transport via proton antiport, irreversible, periplasmatic, no gene assigned.
- S-carboxy ibuprofen glucuronide [extracellular space] ⇌ S-carboxy ibuprofen glucuronide [periplasm]. S-carboxy ibuprofen glucuronide diffusion extracellular to periplasm, no gene assigned.
- S-carboxy ibuprofen glucuronide [periplasm] + H+ [periplasm] → S-carboxy ibuprofen glucuronide [cytosol] + H+ [cytosol]. Glucuronate transport in via proton symport (in),S-carboxy ibuprofen glucuronide, periplasmatic, no gene assigned.
- S-carboxy ibuprofen [cytosol] → S-carboxy ibuprofen [periplasm]. beta-glucuronidase reaction product export,S-carboxy ibuprofen, periplasmatic, no gene assigned.
- S-carboxy ibuprofen [extracellular space] ⇌ S-carboxy ibuprofen [periplasm]. S-carboxy ibuprofen diffusion extracellular to periplasm, no gene assigned.
- Cob(I)alamin [extracellular space] ⇌ Cob(I)alamin [periplasm]. Cob(I)alamin diffusion extracellular to periplasm, no gene assigned.
- ATP [cytosol] + Cob(I)alamin [periplasm] + H2O [cytosol] → ADP [cytosol] + Cob(I)alamin [cytosol] + H+ [cytosol] + phosphate [cytosol]. Cob(1)alamin transport via ABC system, periplasmatic (EC 3.6.3.33), no gene assigned.
- Cob(II)alamin [extracellular space] ⇌ Cob(II)alamin [periplasm]. Cob(II)alamin diffusion extracellular to periplasm, no gene assigned.
- ATP [cytosol] + Cob(II)alamin [periplasm] + H2O [cytosol] → ADP [cytosol] + Cob(II)alamin [cytosol] + H+ [cytosol] + phosphate [cytosol]. Cob(II)alamin transport via ABC system, periplasmatic, no gene assigned.
- Carbamazepine Glucuronide [extracellular space] ⇌ Carbamazepine Glucuronide [periplasm]. Carbamazepine Glucuronide diffusion extracellular to periplasm, no gene assigned.
- Carbamazepine Glucuronide [periplasm] + H+ [periplasm] → Carbamazepine Glucuronide [cytosol] + H+ [cytosol]. Glucuronate transport in via proton symport Carbamazepine Glucuronide, periplasmatic, no gene assigned.
- Carbamazepine [cytosol] → Carbamazepine [periplasm]. beta-glucuronidase reaction product export Carbamazepine, periplasmatic, no gene assigned.
- Carbamazepine [extracellular space] ⇌ Carbamazepine [periplasm]. Carbamazepine diffusion extracellular to periplasm, no gene assigned.
- ATP [cytosol] + Cadmium [cytosol] + H2O [cytosol] → ADP [cytosol] + Cadmium [periplasm] + H+ [cytosol] + phosphate [cytosol]. cadmium transport out via ABC system, periplasmatic, no gene assigned.
- Cadmium [extracellular space] ⇌ Cadmium [periplasm]. Cadmium diffusion extracellular to periplasm, no gene assigned.
- CD6168 Glucuronide [extracellular space] ⇌ CD6168 Glucuronide [periplasm]. CD6168 Glucuronide diffusion extracellular to periplasm, no gene assigned.
- CD6168 Glucuronide [periplasm] + H+ [periplasm] → CD6168 Glucuronide [cytosol] + H+ [cytosol]. Glucuronate transport in via proton symport CD6168 Glucuronide, periplasmatic, no gene assigned.
- CD6168 [cytosol] → CD6168 [periplasm]. beta-glucuronidase reaction product export CD6168, periplasmatic, no gene assigned.
- CD6168 [extracellular space] ⇌ CD6168 [periplasm]. CD6168 diffusion extracellular to periplasm, no gene assigned.
- L-cysteinylglycine [extracellular space] ⇌ L-cysteinylglycine [periplasm]. L-cysteinylglycine diffusion extracellular to periplasm, no gene assigned.
- ATP [cytosol] + L-cysteinylglycine [periplasm] + H2O [cytosol] → ADP [cytosol] + L-cysteinylglycine [cytosol] + H+ [cytosol] + phosphate [cytosol]. L-cysteinylglycine transport via ABC system, periplasmatic, no gene assigned.
- Chloramphenicol 3-Glucuronide [extracellular space] ⇌ Chloramphenicol 3-Glucuronide [periplasm]. Chloramphenicol 3-Glucuronide diffusion extracellular to periplasm, no gene assigned.
- Chloramphenicol 3-Glucuronide [periplasm] + H+ [periplasm] → Chloramphenicol 3-Glucuronide [cytosol] + H+ [cytosol]. Glucuronate transport in via proton symport Chloramphenicol 3-Glucuronide, periplasmatic, no gene assigned.
- Chloramphenicol [cytosol] → Chloramphenicol [periplasm]. beta-glucuronidase reaction product export Chloramphenicol, periplasmatic, no gene assigned.
- Chloramphenicol [extracellular space] ⇌ Chloramphenicol [periplasm]. Chloramphenicol diffusion extracellular to periplasm, no gene assigned.
- Cholate [extracellular space] ⇌ Cholate [periplasm]. Cholate diffusion extracellular to periplasm, no gene assigned.
- Cholate [periplasm] + H+ [periplasm] ⇌ Cholate [cytosol] + H+ [cytosol]. Bile acid transport, cholate, periplasmatic, no gene assigned.
- Choline [extracellular space] ⇌ Choline [periplasm]. Choline diffusion extracellular to periplasm, no gene assigned.
- Choline [periplasm] + H+ [periplasm] ⇌ Choline [cytosol] + H+ [cytosol]. choline transport via proton symport, reversible, periplasmatic, no gene assigned.
- trans-Cinnamate [extracellular space] ⇌ trans-Cinnamate [periplasm]. trans-Cinnamate diffusion extracellular to periplasm, no gene assigned.
- trans-Cinnamate [periplasm] + H+ [periplasm] ⇌ trans-Cinnamate [cytosol] + H+ [cytosol]. trans-Cinnamate transport in via proton symport reversible, periplasmatic, no gene assigned.
- Citrate [extracellular space] ⇌ Citrate [periplasm]. Citrate diffusion extracellular to periplasm, no gene assigned.
- Citrate [periplasm] + Succinate [cytosol] ⇌ Citrate [cytosol] + Succinate [periplasm]. Citrate transport via succinate antiport, periplasmatic, no gene assigned.
- 3 H+ [periplasm] + Succinate [periplasm] → 3 H+ [cytosol] + Succinate [cytosol]. Succintate transport via proton symport (3 H), periplasmatic, no gene assigned.
- H+ [periplasm] + Succinate [periplasm] ⇌ H+ [cytosol] + Succinate [cytosol]. succinate transport via proton symport, periplasmatic, no gene assigned.
- Succinate [extracellular space] ⇌ Succinate [periplasm]. Succinate diffusion extracellular to periplasm, no gene assigned.
- ATP [cytosol] + 2 Citrate [periplasm] + Fe3+ [periplasm] + H2O [cytosol] → ADP [cytosol] + 2 Citrate [cytosol] + Fe3+ [cytosol] + H+ [cytosol] + phosphate [cytosol]. iron (III) dicitrate transport via ABC system, periplasmatic, no gene assigned.
- Carboxycelecoxib Glucuronide [extracellular space] ⇌ Carboxycelecoxib Glucuronide [periplasm]. Carboxycelecoxib Glucuronide diffusion extracellular to periplasm, no gene assigned.
- Carboxycelecoxib Glucuronide [periplasm] + H+ [periplasm] → Carboxycelecoxib Glucuronide [cytosol] + H+ [cytosol]. Glucuronate transport in via proton symport Carboxycelecoxib Glucuronide, periplasmatic, no gene assigned.
- Carboxycelecoxib [cytosol] → Carboxycelecoxib [periplasm]. beta-glucuronidase reaction product export Carboxycelecoxib, periplasmatic, no gene assigned.
- Carboxycelecoxib [extracellular space] ⇌ Carboxycelecoxib [periplasm]. Carboxycelecoxib diffusion extracellular to periplasm, no gene assigned.
- Celecoxib Glucuronide [extracellular space] ⇌ Celecoxib Glucuronide [periplasm]. Celecoxib Glucuronide diffusion extracellular to periplasm, no gene assigned.
- Celecoxib Glucuronide [periplasm] + H+ [periplasm] → Celecoxib Glucuronide [cytosol] + H+ [cytosol]. Glucuronate transport in via proton symport Celecoxib Glucuronide, periplasmatic, no gene assigned.
- Celecoxib [cytosol] → Celecoxib [periplasm]. beta-glucuronidase reaction product export Celecoxib, periplasmatic, no gene assigned.
- Celecoxib [extracellular space] ⇌ Celecoxib [periplasm]. Celecoxib diffusion extracellular to periplasm, no gene assigned.
- Clopidogrel Carboxylic Acid [cytosol] → Clopidogrel Carboxylic Acid [periplasm]. beta-glucuronidase reaction product export Clopidogrel Carboxylic Acid, periplasmatic, no gene assigned.
- Clopidogrel Carboxylic Acid [extracellular space] ⇌ Clopidogrel Carboxylic Acid [periplasm]. Clopidogrel Carboxylic Acid diffusion extracellular to periplasm, no gene assigned.
- Clopidogrel Acyl-Beta-D-Glucuronide [extracellular space] ⇌ Clopidogrel Acyl-Beta-D-Glucuronide [periplasm]. Clopidogrel Acyl-Beta-D-Glucuronide diffusion extracellular to periplasm, no gene assigned.
- Clopidogrel Acyl-Beta-D-Glucuronide [periplasm] + H+ [periplasm] → Clopidogrel Acyl-Beta-D-Glucuronide [cytosol] + H+ [cytosol]. Glucuronate transport in via proton symport Clopidogrel Acyl-Beta-D-Glucuronide, periplasmatic, no gene assigned.
- Chloride [extracellular space] ⇌ Chloride [periplasm]. Chloride diffusion extracellular to periplasm, no gene assigned.
- Chloride [periplasm] ⇌ Chloride [cytosol]. Major Facilitator(MFS) TCDB:2.A.1.14.6, periplasmatic, no gene assigned.
- CO2 [extracellular space] ⇌ CO2 [periplasm]. carbon dioxide diffusion extracellular to periplasm, no gene assigned.
- CO2 [periplasm] ⇌ CO2 [cytosol]. CO2 Transporter via Diffusion, periplasmatic, no gene assigned.
- Co2+ [extracellular space] ⇌ Co2+ [periplasm]. Co2+ diffusion extracellular to periplasm, no gene assigned.
- Co2+ [cytosol] ⇌ Co2+ [periplasm]. cobalt transport in/out via permease (no H+), periplasmatic, no gene assigned.
- L-Carnitine [extracellular space] ⇌ L-Carnitine [periplasm]. L-Carnitine diffusion extracellular to periplasm, no gene assigned.
- L-Carnitine [periplasm] + gamma-butyrobetaine [cytosol] ⇌ L-Carnitine [cytosol] + gamma-butyrobetaine [periplasm]. Carnitine/butyrobetaine antiporter, periplasmatic, no gene assigned.
- gamma-butyrobetaine [extracellular space] ⇌ gamma-butyrobetaine [periplasm]. gamma-butyrobetaine diffusion extracellular to periplasm, no gene assigned.
- cerivastatin-M1 [cytosol] → cerivastatin-M1 [periplasm]. beta-glucuronidase reaction product export cerivastatin-M1, periplasmatic, no gene assigned.
- cerivastatin-M1 [extracellular space] ⇌ cerivastatin-M1 [periplasm]. cerivastatin-M1 diffusion extracellular to periplasm, no gene assigned.
- cerivastatin-M23 [cytosol] → cerivastatin-M23 [periplasm]. beta-glucuronidase reaction product export cerivastatin-M23, periplasmatic, no gene assigned.